Regulon: ORUFI02G26760 targets (part 1 of 7)
Species: Oryza rufipogon
Database: PlantRegMap
Method: promoter scan with the factor's binding motif, no further support

Genes with the motif in their promoter (14326):
ORUFI02G32360, ORUFI07G11830, ORUFI11G17610, ORUFI07G05030, ORUFI09G15850, ORUFI11G16590, ORUFI05G08280, ORUFI10G12090, ORUFI05G05930, ORUFI04G16620, ORUFI12G00250, ORUFI02G29790, ORUFI06G12760, ORUFI10G02740, ORUFI09G19000, ORUFI06G26150, ORUFI02G30500, ORUFI08G01340, ORUFI12G11060, ORUFI07G20200, ORUFI01G11920, ORUFI06G24660, ORUFI01G25560, ORUFI09G07370, ORUFI08G20310,
ORUFI05G01140, ORUFI05G06070, ORUFI06G23430, ORUFI06G24100, ORUFI02G28430, ORUFI02G05640, ORUFI11G25160, ORUFI07G23360, ORUFI01G10440, ORUFI03G20350, ORUFI12G22030, ORUFI05G23970, ORUFI04G17010, ORUFI02G24400, ORUFI07G06860, ORUFI03G32200, ORUFI03G40810, ORUFI07G07930, ORUFI07G22960, ORUFI02G01140, ORUFI01G14200, ORUFI12G03190, ORUFI05G20430, ORUFI01G00090, ORUFI04G27750,
ORUFI01G05570, ORUFI11G11940, ORUFI01G17340, ORUFI02G12460, ORUFI02G19940, ORUFI09G20720, ORUFI08G12510, ORUFI12G14780, ORUFI08G10320, ORUFI07G05370, ORUFI01G42890, ORUFI04G18190, ORUFI11G07430, ORUFI06G25960, ORUFI03G42650, ORUFI11G14450, ORUFI10G08410, ORUFI07G19080, ORUFI03G25130, ORUFI08G10830, ORUFI08G06680, ORUFI06G28910, ORUFI09G19920, ORUFI07G00920, ORUFI01G43980,
ORUFI08G26280, ORUFI05G17350, ORUFI09G00580, ORUFI05G03920, ORUFI06G03820, ORUFI08G22990, ORUFI07G26390, ORUFI12G07090, ORUFI05G12240, ORUFI07G15760, ORUFI07G02140, ORUFI03G01480, ORUFI04G19650, ORUFI12G03990, ORUFI11G05100, ORUFI11G17850, ORUFI06G05640, ORUFI12G02580, ORUFI04G23630, EPlORUG00000000485, ORUFI04G03750, ORUFI05G06880, ORUFI03G13200, ORUFI01G08920, ORUFI02G07900,
ORUFI10G13090, ORUFI12G01620, ORUFI03G11560, ORUFI08G16210, ORUFI02G14140, EPlORUG00000002722, ORUFI06G05090, ORUFI10G13120, ORUFI11G06030, ORUFI08G18780, ORUFI04G18390, ORUFI02G06230, ORUFI01G49330, ORUFI01G47360, ORUFI02G37470, ORUFI11G08690, ORUFI03G39740, ORUFI07G06640, ORUFI11G05870, ORUFI06G25650, ORUFI03G34670, ORUFI07G02060, ORUFI11G14650, ORUFI07G15600, ORUFI06G20210,
ORUFI12G17940, ORUFI06G13640, ORUFI04G17140, ORUFI01G38140, ORUFI01G28180, ORUFI08G16060, ORUFI06G08210, ORUFI06G20800, ORUFI07G13220, ORUFI08G21570, ORUFI06G19520, ORUFI04G17840, ORUFI06G24010, ORUFI01G18630, ORUFI07G06400, ORUFI09G01320, ORUFI03G01390, ORUFI11G21280, ORUFI08G01610, ORUFI01G20070, ORUFI03G40800, ORUFI01G18270, ORUFI01G26020, ORUFI09G12760, ORUFI04G12530,
ORUFI12G14850, ORUFI06G11030, ORUFI09G01760, ORUFI01G49050, ORUFI01G06230, ORUFI10G12650, ORUFI05G02070, ORUFI12G05690, ORUFI06G07230, ORUFI08G06540, ORUFI10G05250, ORUFI03G23340, ORUFI01G16990, ORUFI06G28440, ORUFI08G06650, ORUFI11G10100, ORUFI03G31320, ORUFI03G10670, ORUFI03G02510, ORUFI12G19990, ORUFI01G41980, ORUFI06G20590, ORUFI02G05000, ORUFI11G00170, ORUFI02G39580,
ORUFI02G22120, ORUFI12G01410, ORUFI01G03750, ORUFI12G08660, ORUFI07G10310, ORUFI07G13890, ORUFI04G03210, ORUFI01G17790, ORUFI10G10410, ORUFI05G15780, ORUFI12G05040, ORUFI02G28560, ORUFI03G31800, ORUFI03G22140, ORUFI11G03990, ORUFI01G24400, ORUFI05G29890, ORUFI12G01700, ORUFI01G08530, ORUFI01G41260, ORUFI01G44620, ORUFI02G36550, ORUFI02G11480, ORUFI01G07210, ORUFI08G02950,
ORUFI07G11310, ORUFI01G17010, ORUFI08G12720, ORUFI03G19340, ORUFI05G28400, ORUFI02G23760, ORUFI06G04300, ORUFI08G11550, ORUFI01G02570, ORUFI01G14960, ORUFI01G14620, ORUFI06G07260, ORUFI08G12590, ORUFI11G16060, ORUFI01G26070, ORUFI03G34450, ORUFI02G18010, ORUFI03G14960, ORUFI05G28000, ORUFI04G11950, ORUFI04G02020, ORUFI02G28860, ORUFI05G08010, ORUFI08G21040, EPlORUG00000000788,
ORUFI07G25150, ORUFI03G36500, ORUFI04G27150, ORUFI04G14680, ORUFI03G16110, ORUFI10G01780, ORUFI07G21900, ORUFI07G24020, ORUFI05G28960, ORUFI10G07970, EPlORUG00000002410, ORUFI04G11580, ORUFI02G05600, ORUFI10G12030, ORUFI02G30310, ORUFI06G07540, ORUFI12G11350, ORUFI03G36240, ORUFI03G33940, ORUFI07G16380, ORUFI06G01900, ORUFI07G19000, ORUFI07G11170, ORUFI11G24760, ORUFI03G21020,
ORUFI01G01210, ORUFI03G17360, ORUFI10G20480, ORUFI01G00300, ORUFI02G03040, ORUFI02G10540, ORUFI01G23090, ORUFI04G12410, ORUFI03G24690, ORUFI12G02700, ORUFI03G18800, ORUFI02G33880, ORUFI01G44080, ORUFI06G08340, ORUFI04G17890, ORUFI06G08390, ORUFI08G23270, ORUFI07G08770, ORUFI03G29320, ORUFI01G32220, ORUFI06G08200, ORUFI11G04210, ORUFI01G48470, ORUFI01G47890, ORUFI02G07090,
ORUFI02G27900, EPlORUG00000000659, ORUFI11G16270, ORUFI03G04920, ORUFI02G36930, ORUFI06G28230, ORUFI01G27780, ORUFI06G23810, ORUFI08G07280, ORUFI01G43840, ORUFI10G20940, ORUFI02G17440, ORUFI06G01360, ORUFI09G19560, ORUFI03G38340, ORUFI03G43190, ORUFI03G18600, ORUFI07G15680, ORUFI05G26100, ORUFI09G04260, EPlORUG00000000339, ORUFI11G02830, ORUFI02G22110, ORUFI02G17850, ORUFI01G21110,
ORUFI04G20140, ORUFI02G20010, ORUFI04G23090, ORUFI04G30320, ORUFI04G26960, ORUFI03G17510, ORUFI06G19620, ORUFI11G03760, ORUFI07G19490, ORUFI03G37600, ORUFI03G35460, ORUFI09G14710, ORUFI01G06580, ORUFI08G19370, ORUFI02G34330, ORUFI11G19570, ORUFI07G15080, ORUFI02G32830, ORUFI07G06370, ORUFI02G31810, ORUFI07G07220, ORUFI06G23460, ORUFI01G48370, ORUFI06G00230, ORUFI12G06920,
ORUFI12G11170, ORUFI02G36640, ORUFI02G30010, ORUFI05G09300, ORUFI03G11930, ORUFI03G28450, ORUFI07G06970, ORUFI09G01550, ORUFI10G16460, ORUFI03G22440, ORUFI11G22170, ORUFI01G04860, ORUFI11G23970, ORUFI04G01560, ORUFI09G08190, ORUFI09G01140, ORUFI03G01010, ORUFI08G08330, ORUFI10G05870, ORUFI02G27950, ORUFI03G11860, ORUFI06G21090, ORUFI09G03710, ORUFI04G19250, ORUFI04G01510,
ORUFI11G23250, ORUFI05G01660, ORUFI02G10470, ORUFI02G17330, ORUFI07G14490, ORUFI05G22710, ORUFI12G04830, ORUFI01G10960, ORUFI06G03370, ORUFI05G16240, ORUFI03G25950, ORUFI03G16800, ORUFI08G23590, ORUFI01G17650, ORUFI08G25990, ORUFI07G16530, ORUFI03G04470, ORUFI06G17380, ORUFI05G01200, ORUFI02G40200, ORUFI11G22290, ORUFI04G14030, ORUFI02G38580, ORUFI03G27470, ORUFI02G15570,
ORUFI05G25570, ORUFI05G29110, ORUFI01G45840, ORUFI06G24590, ORUFI05G06990, ORUFI03G21400, ORUFI03G18320, ORUFI08G17240, ORUFI06G29930, ORUFI03G34640, ORUFI01G32000, ORUFI01G12650, ORUFI01G08070, ORUFI07G15210, ORUFI10G06220, ORUFI05G06920, ORUFI08G11090, ORUFI04G16630, ORUFI05G09630, ORUFI07G26030, ORUFI03G20170, ORUFI05G19380, ORUFI09G03490, ORUFI04G25390, ORUFI01G06250,
ORUFI01G30450, ORUFI10G16580, ORUFI08G16520, ORUFI06G00930, ORUFI02G35340, ORUFI07G13670, ORUFI10G19800, ORUFI08G06470, ORUFI08G05470, ORUFI01G11390, ORUFI03G24500, ORUFI01G03450, ORUFI03G26690, ORUFI06G29080, ORUFI04G24880, ORUFI10G15640, ORUFI12G02930, ORUFI08G00590, ORUFI03G03960, ORUFI08G22170, ORUFI03G15220, ORUFI03G11720, ORUFI03G28750, ORUFI06G03720, ORUFI07G08980,
ORUFI11G02480, ORUFI12G11640, ORUFI12G20150, ORUFI03G11940, ORUFI09G04330, ORUFI01G23910, ORUFI03G23420, ORUFI01G33920, ORUFI04G07040, ORUFI01G39530, ORUFI04G13150, ORUFI03G02470, ORUFI10G02340, ORUFI03G08600, ORUFI01G10350, ORUFI04G17420, ORUFI11G02340, ORUFI05G24000, ORUFI08G15780, ORUFI11G14720, ORUFI03G43390, ORUFI12G07100, ORUFI07G07970, ORUFI06G25020, ORUFI04G31130,
ORUFI12G14250, ORUFI11G12300, ORUFI03G25840, ORUFI10G04040, ORUFI05G16140, ORUFI03G02970, ORUFI07G27240, ORUFI04G09150, ORUFI08G15900, ORUFI02G37770, ORUFI10G04630, ORUFI08G12340, ORUFI01G47870, ORUFI09G10380, ORUFI05G24090, ORUFI03G27740, ORUFI05G29090, ORUFI03G21340, ORUFI01G48240, ORUFI05G20090, ORUFI11G25530, ORUFI07G16710, ORUFI01G10800, ORUFI01G30140, ORUFI08G23290,
ORUFI01G41480, ORUFI04G32360, ORUFI01G42820, ORUFI07G12370, ORUFI03G19020, ORUFI02G26000, ORUFI07G24520, ORUFI02G38220, ORUFI08G14190, EPlORUG00000000329, ORUFI03G03550, ORUFI07G12220, ORUFI08G24060, ORUFI09G01880, ORUFI05G07830, ORUFI01G03720, ORUFI05G20850, ORUFI06G17000, ORUFI10G15340, ORUFI06G28840, ORUFI11G03440, ORUFI02G30940, ORUFI02G15910, ORUFI10G17150, ORUFI01G11540,
ORUFI04G11250, ORUFI09G11050, ORUFI03G09150, ORUFI07G15220, ORUFI11G06720, ORUFI01G49190, ORUFI03G35040, ORUFI03G14320, ORUFI06G19930, ORUFI03G42180, ORUFI01G40350, ORUFI05G18860, ORUFI08G16420, ORUFI08G02490, ORUFI06G07450, ORUFI01G12880, ORUFI09G11040, ORUFI07G25500, ORUFI07G07900, ORUFI01G34030, ORUFI11G18710, ORUFI04G07990, ORUFI03G22320, ORUFI11G06900, ORUFI07G07150,
ORUFI04G02970, ORUFI07G05700, ORUFI08G10000, ORUFI12G14480, ORUFI07G14360, ORUFI07G24400, ORUFI07G06580, ORUFI03G36100, ORUFI11G04620, ORUFI02G40100, ORUFI03G29600, ORUFI01G32990, ORUFI05G16960, ORUFI10G04840, ORUFI10G00740, ORUFI03G23090, ORUFI01G02410, ORUFI12G01610, ORUFI04G20230, ORUFI01G45360, ORUFI08G01010, ORUFI11G03340, ORUFI04G08940, ORUFI03G23510, ORUFI10G10800,
ORUFI01G43160, ORUFI05G18620, ORUFI03G39230, ORUFI01G07640, ORUFI04G11960, ORUFI05G26980, ORUFI05G00250, ORUFI09G01000, ORUFI11G15860, ORUFI12G18140, ORUFI10G16110, ORUFI05G27510, ORUFI06G01540, ORUFI08G00280, ORUFI09G08830, ORUFI10G04720, ORUFI01G03090, ORUFI05G05380, ORUFI01G36560, ORUFI02G33190, ORUFI02G33970, ORUFI03G13040, ORUFI03G37270, ORUFI11G03970, ORUFI05G22810,
ORUFI03G10750, ORUFI02G33280, ORUFI12G15970, ORUFI06G09190, ORUFI03G04440, ORUFI08G19530, ORUFI04G01430, ORUFI09G05280, ORUFI07G15640, ORUFI11G21420, ORUFI07G16960, ORUFI09G06480, ORUFI05G29150, ORUFI10G18030, ORUFI02G14640, ORUFI07G23710, ORUFI12G17390, ORUFI05G03530, ORUFI04G03020, ORUFI07G09040, ORUFI07G19580, ORUFI05G12540, ORUFI05G22070, ORUFI01G40950, ORUFI02G39840,
ORUFI02G05660, ORUFI04G06340, ORUFI04G04910, ORUFI08G07550, ORUFI01G44770, ORUFI10G11760, ORUFI01G06670, ORUFI01G08980, ORUFI07G23170, ORUFI01G37640, ORUFI10G19960, ORUFI02G01060, ORUFI09G06860, EPlORUG00000001135, ORUFI11G03190, EPlORUG00000001808, ORUFI07G07490, ORUFI02G07430, ORUFI01G48570, ORUFI11G03120, ORUFI02G11980, ORUFI01G28270, ORUFI04G31610, ORUFI07G22950, ORUFI04G13340,
ORUFI11G22450, ORUFI08G18440, ORUFI02G02440, ORUFI05G30090, ORUFI12G05350, ORUFI02G15870, ORUFI02G07980, ORUFI03G18660, ORUFI02G03650, ORUFI06G06010, ORUFI11G22870, ORUFI09G00540, ORUFI02G24210, ORUFI02G08880, ORUFI05G12210, ORUFI05G28600, ORUFI05G18550, ORUFI01G12420, ORUFI06G17950, ORUFI03G18770, ORUFI05G03260, ORUFI02G34440, ORUFI07G24440, ORUFI08G20610, ORUFI06G18390,
ORUFI12G18280, ORUFI02G27040, ORUFI03G42420, ORUFI12G13200, ORUFI01G43350, ORUFI08G12260, ORUFI07G08700, ORUFI11G16540, EPlORUG00000002636, ORUFI06G28660, ORUFI10G04160, ORUFI04G23060, ORUFI01G38680, ORUFI02G27460, ORUFI01G20690, ORUFI12G10500, ORUFI02G19050, ORUFI04G17090, ORUFI05G21410, ORUFI08G04300, ORUFI12G17380, ORUFI07G22500, ORUFI07G02440, ORUFI01G41010, ORUFI08G10120,
ORUFI01G47940, ORUFI09G14100, ORUFI02G31470, ORUFI05G16980, ORUFI07G17320, ORUFI10G13140, ORUFI08G13050, ORUFI07G07100, ORUFI05G20720, ORUFI03G19820, EPlORUG00000000513, ORUFI04G13860, ORUFI12G17550, ORUFI11G09640, ORUFI05G09120, ORUFI12G16390, ORUFI10G17920, ORUFI11G08370, ORUFI08G03790, ORUFI06G05370, ORUFI01G38480, ORUFI12G10740, ORUFI12G17060, ORUFI03G21840, ORUFI06G02370,
ORUFI03G13550, ORUFI05G18150, ORUFI03G05920, ORUFI08G03010, ORUFI03G02800, ORUFI08G08240, ORUFI07G01570, ORUFI02G20320, ORUFI12G20550, ORUFI07G20780, ORUFI03G08030, ORUFI06G18760, ORUFI03G05640, ORUFI10G18450, ORUFI03G11770, ORUFI02G34300, ORUFI02G03270, ORUFI07G18520, ORUFI04G28830, ORUFI02G07570, ORUFI09G14220, ORUFI02G01470, ORUFI03G23120, ORUFI04G07140, ORUFI05G16360,
ORUFI01G45850, ORUFI10G10330, ORUFI05G12650, ORUFI07G05230, ORUFI06G09500, ORUFI05G12110, ORUFI08G12160, ORUFI06G01980, ORUFI09G18740, ORUFI12G00910, ORUFI01G14510, ORUFI02G02190, ORUFI02G32230, ORUFI11G04760, ORUFI07G19390, ORUFI10G17580, ORUFI05G02900, ORUFI01G37750, ORUFI08G22300, ORUFI05G18600, ORUFI08G20860, ORUFI11G03140, ORUFI02G36520, ORUFI02G26370, ORUFI03G41430,
ORUFI01G10340, ORUFI04G30750, ORUFI04G00600, ORUFI06G08360, ORUFI06G22950, ORUFI08G20250, ORUFI11G23230, ORUFI03G03570, ORUFI08G09900, ORUFI05G26210, ORUFI09G12220, ORUFI05G28050, ORUFI06G10050, ORUFI08G17950, ORUFI06G25340, ORUFI03G07280, ORUFI02G33460, ORUFI06G21310, ORUFI02G05370, ORUFI02G29750, ORUFI12G07170, ORUFI12G19230, ORUFI01G40580, ORUFI03G43660, ORUFI11G24150,
ORUFI07G19070, ORUFI08G00070, ORUFI08G09250, ORUFI03G28570, ORUFI10G17090, ORUFI08G24700, ORUFI10G07160, ORUFI06G07640, ORUFI03G40020, ORUFI11G17690, ORUFI08G25170, ORUFI07G05950, ORUFI02G37410, ORUFI07G06080, ORUFI06G28920, ORUFI05G19560, ORUFI05G23680, ORUFI05G05670, ORUFI12G10690, ORUFI12G19450, ORUFI05G03270, ORUFI03G42490, ORUFI11G07540, ORUFI06G13210, ORUFI03G30350,
ORUFI01G25530, ORUFI11G18960, ORUFI06G09260, ORUFI10G11860, ORUFI02G27380, ORUFI04G10840, ORUFI08G02700, ORUFI12G21250, ORUFI04G29710, ORUFI08G16910, ORUFI10G17300, ORUFI11G05430, ORUFI01G32980, ORUFI04G13490, ORUFI08G13510, ORUFI10G10360, ORUFI01G37240, ORUFI05G00150, ORUFI11G14640, ORUFI05G25180, EPlORUG00000002753, ORUFI09G20750, ORUFI01G26610, ORUFI07G27880, ORUFI04G12730,
ORUFI07G17830, ORUFI02G15150, ORUFI07G00030, ORUFI03G39650, ORUFI04G30050, ORUFI09G18400, ORUFI04G07600, ORUFI03G20540, ORUFI12G12890, ORUFI11G09630, ORUFI01G03990, ORUFI09G01020, ORUFI09G20470, ORUFI02G09970, ORUFI10G11490, ORUFI06G21110, ORUFI02G02500, ORUFI06G25640, ORUFI11G09340, ORUFI03G31630, ORUFI03G03320, ORUFI01G19610, ORUFI09G16260, ORUFI09G14170, ORUFI10G08990,
ORUFI09G02510, ORUFI11G03650, ORUFI11G06260, ORUFI04G09580, ORUFI04G18210, ORUFI08G03130, ORUFI01G49300, ORUFI12G05450, ORUFI04G18910, ORUFI02G18550, ORUFI11G24220, ORUFI08G01380, ORUFI12G22220, ORUFI07G10650, ORUFI09G18590, ORUFI04G00350, ORUFI12G20000, ORUFI01G32520, ORUFI03G00970, ORUFI07G02920, ORUFI02G28270, ORUFI04G21990, ORUFI05G15710, ORUFI06G21920, ORUFI06G04850,
ORUFI09G07950, ORUFI12G04040, ORUFI11G23930, ORUFI04G20660, ORUFI05G03200, ORUFI03G23920, ORUFI03G17080, ORUFI02G21490, ORUFI04G03720, ORUFI11G20660, ORUFI02G17380, ORUFI03G28640, ORUFI02G12210, ORUFI03G05390, ORUFI06G16820, ORUFI09G00770, ORUFI10G15330, ORUFI08G20100, ORUFI02G02700, ORUFI03G38690, ORUFI05G29270, ORUFI03G38070, ORUFI01G29620, ORUFI01G46350, ORUFI06G19960,
ORUFI01G47970, ORUFI03G38370, ORUFI01G31770, ORUFI03G42580, ORUFI08G02960, ORUFI10G18000, ORUFI02G30900, ORUFI03G18810, ORUFI08G08530, ORUFI11G15260, ORUFI04G24240, ORUFI08G23630, ORUFI05G18560, ORUFI07G15510, ORUFI07G00650, ORUFI09G06950, ORUFI03G28140, ORUFI09G12820, ORUFI07G05240, ORUFI03G01070, ORUFI05G02740, ORUFI02G26570, ORUFI03G19050, ORUFI03G38830, ORUFI01G18930,
ORUFI02G20910, ORUFI12G18580, ORUFI03G07300, ORUFI11G00680, ORUFI07G05650, ORUFI01G11680, ORUFI11G15440, ORUFI02G29210, ORUFI03G39280, ORUFI03G39550, ORUFI01G24870, ORUFI10G01260, ORUFI08G12850, ORUFI03G08490, ORUFI02G29080, ORUFI01G10680, ORUFI10G14430, ORUFI01G35970, ORUFI01G28250, ORUFI07G05840, ORUFI06G17330, ORUFI02G15580, ORUFI11G22280, ORUFI04G15900, ORUFI10G16850,
ORUFI10G01410, ORUFI05G09370, ORUFI10G17980, ORUFI07G11660, ORUFI10G05280, ORUFI08G14600, ORUFI04G22980, ORUFI02G28940, ORUFI01G28650, ORUFI05G01020, ORUFI06G04460, ORUFI02G01700, ORUFI01G35240, ORUFI04G17770, ORUFI06G09480, ORUFI04G25610, ORUFI09G09860, ORUFI09G12600, ORUFI07G10850, ORUFI07G01470, EPlORUG00000002337, ORUFI06G13200, ORUFI01G00390, ORUFI11G08320, ORUFI04G15230,
ORUFI11G18460, ORUFI01G33330, ORUFI01G05640, ORUFI02G27480, ORUFI09G03730, ORUFI01G09870, ORUFI03G07500, ORUFI02G33610, ORUFI03G33460, ORUFI07G21880, ORUFI12G01530, ORUFI05G02950, ORUFI09G09760, ORUFI02G26050, ORUFI06G27280, ORUFI06G16960, ORUFI03G26640, ORUFI09G03700, ORUFI01G44540, ORUFI01G22350, ORUFI06G20450, ORUFI01G37420, ORUFI11G25110, ORUFI02G31500, ORUFI05G23740,
ORUFI10G16300, ORUFI02G21780, ORUFI12G18370, ORUFI04G30550, ORUFI07G11230, ORUFI04G19660, ORUFI09G20990, ORUFI08G20770, ORUFI12G09640, ORUFI10G03120, ORUFI10G16970, ORUFI06G26900, ORUFI01G44070, ORUFI03G13760, ORUFI09G14930, ORUFI09G00880, ORUFI01G05770, ORUFI01G01420, ORUFI08G23010, ORUFI08G25540, ORUFI04G18960, ORUFI04G04820, ORUFI06G20290, ORUFI03G24790, ORUFI04G29690,
ORUFI01G39450, ORUFI05G19630, ORUFI03G36830, ORUFI12G03390, ORUFI02G36050, ORUFI01G46680, ORUFI11G11130, ORUFI09G18310, ORUFI04G17670, ORUFI03G00150, ORUFI08G15460, ORUFI05G09190, ORUFI02G20080, ORUFI06G17250, ORUFI07G05150, ORUFI02G27820, ORUFI05G12900, ORUFI01G02880, ORUFI06G03630, ORUFI11G00460, ORUFI08G14900, ORUFI08G18540, ORUFI01G44850, ORUFI04G04660, ORUFI06G21150,
ORUFI02G21420, ORUFI09G12170, ORUFI10G18620, ORUFI07G09630, ORUFI07G06820, ORUFI04G03600, ORUFI10G02950, ORUFI06G18220, ORUFI05G14670, ORUFI02G18100, ORUFI11G05060, ORUFI02G38010, ORUFI01G09750, ORUFI02G11260, ORUFI06G27270, ORUFI05G21510, ORUFI02G06820, ORUFI02G34160, ORUFI12G05110, ORUFI01G44650, ORUFI02G38180, ORUFI09G19180, ORUFI01G18120, ORUFI12G05820, ORUFI11G16690,
ORUFI08G25460, ORUFI05G30170, ORUFI08G15850, ORUFI05G01110, ORUFI12G13590, ORUFI01G36030, ORUFI04G08190, ORUFI12G05650, ORUFI08G00770, ORUFI02G13120, ORUFI04G28030, ORUFI01G49400, ORUFI06G11610, ORUFI12G19880, ORUFI01G42300, ORUFI07G24110, ORUFI06G15300, ORUFI11G05790, ORUFI01G07350, ORUFI11G23910, ORUFI03G10680, ORUFI03G33710, ORUFI06G15330, ORUFI01G15240, ORUFI08G04920,
ORUFI06G18840, ORUFI12G05060, ORUFI06G15590, ORUFI04G14830, ORUFI04G12420, ORUFI12G10520, ORUFI04G05270, ORUFI09G18870, ORUFI05G14700, ORUFI03G37060, ORUFI09G08860, ORUFI04G07160, ORUFI10G01390, ORUFI12G10350, ORUFI08G08880, ORUFI03G23300, ORUFI10G14190, ORUFI12G01330, ORUFI01G09070, ORUFI09G18300, ORUFI12G20330, ORUFI03G19000, ORUFI03G17620, ORUFI12G01490, ORUFI11G25410,
ORUFI06G18150, ORUFI12G13440, ORUFI04G18900, ORUFI03G15140, ORUFI10G05890, ORUFI03G36180, ORUFI02G12370, ORUFI06G08700, ORUFI03G05250, ORUFI03G06210, ORUFI04G20980, ORUFI04G32300, ORUFI08G04350, ORUFI03G29120, ORUFI05G00700, ORUFI06G04790, ORUFI03G28020, ORUFI12G17400, ORUFI05G04280, ORUFI06G10370, ORUFI02G03010, ORUFI07G13130, ORUFI03G02300, ORUFI05G11560, ORUFI02G10950,
ORUFI02G00590, ORUFI12G02670, ORUFI01G25940, ORUFI04G07550, ORUFI01G39990, ORUFI06G02170, ORUFI01G10030, ORUFI07G02230, EPlORUG00000000311, ORUFI11G08780, EPlORUG00000002770, ORUFI06G23870, ORUFI07G27210, ORUFI07G03920, ORUFI09G16130, EPlORUG00000000301, ORUFI07G15580, ORUFI02G16780, ORUFI03G32680, ORUFI03G12870, ORUFI03G19630, ORUFI07G22540, ORUFI06G12550, ORUFI03G34860, ORUFI11G06480,
ORUFI02G27580, ORUFI02G17000, ORUFI03G34430, ORUFI11G00110, ORUFI10G12150, ORUFI01G45430, ORUFI09G10840, ORUFI04G09450, ORUFI05G17910, ORUFI04G23380, ORUFI11G03930, ORUFI11G02440, ORUFI03G06260, ORUFI12G11580, ORUFI06G02850, ORUFI11G08460, ORUFI10G16160, ORUFI03G14250, ORUFI08G13340, ORUFI05G06290, ORUFI11G13070, ORUFI02G23920, ORUFI05G29660, ORUFI04G26690, ORUFI03G11260,
ORUFI06G13900, ORUFI09G06040, ORUFI11G20880, ORUFI08G02060, ORUFI12G06520, ORUFI03G21150, ORUFI04G05320, ORUFI02G37350, ORUFI02G35740, ORUFI08G02880, ORUFI09G16370, ORUFI07G14710, ORUFI05G00330, ORUFI10G19500, ORUFI12G21190, ORUFI12G18850, ORUFI09G05710, ORUFI06G15940, ORUFI08G04590, ORUFI10G14610, ORUFI11G20750, ORUFI06G27210, ORUFI04G07310, ORUFI03G12060, ORUFI01G14110,
ORUFI03G32260, ORUFI06G16620, ORUFI03G12690, ORUFI10G11990, ORUFI03G11230, ORUFI02G20140, ORUFI09G18090, ORUFI03G37320, ORUFI03G42040, ORUFI09G02260, ORUFI01G29970, ORUFI04G31920, ORUFI05G18530, ORUFI02G14910, ORUFI09G00900, ORUFI07G23870, ORUFI01G40600, ORUFI11G17140, ORUFI06G19320, ORUFI08G03370, ORUFI09G10160, ORUFI11G17730, ORUFI02G30470, ORUFI09G00410, ORUFI02G03780,
ORUFI10G02160, ORUFI08G07810, ORUFI02G21060, ORUFI01G16540, ORUFI11G07220, ORUFI09G18150, ORUFI03G31150, ORUFI06G07040, ORUFI03G00920, ORUFI04G24570, ORUFI11G08820, ORUFI08G23830, ORUFI03G36330, ORUFI02G01100, ORUFI10G05660, ORUFI05G09270, ORUFI12G17170, ORUFI05G15620, ORUFI07G12610, ORUFI11G02330, ORUFI11G17070, ORUFI03G32660, ORUFI03G03660, ORUFI01G03760, ORUFI11G00300,
ORUFI08G17170, ORUFI09G14200, ORUFI05G20800, ORUFI06G18980, ORUFI04G09000, ORUFI01G45520, ORUFI07G14040, ORUFI10G17330, ORUFI11G13840, ORUFI02G30230, ORUFI06G20470, ORUFI11G17090, ORUFI10G16290, ORUFI06G08240, ORUFI05G19880, ORUFI10G10210, ORUFI10G10560, ORUFI01G45820, ORUFI05G19240, ORUFI05G09640, ORUFI09G12210, ORUFI02G00150, ORUFI01G06600, EPlORUG00000003025, ORUFI05G15530,
ORUFI02G07110, ORUFI03G43410, ORUFI01G45530, ORUFI04G06170, ORUFI06G10440, ORUFI03G33120, ORUFI04G22060, ORUFI05G08970, ORUFI01G34330, ORUFI12G09660, ORUFI04G10290, ORUFI03G06380, ORUFI07G16590, ORUFI09G00120, ORUFI11G21660, ORUFI10G00250, ORUFI05G15700, ORUFI01G12200, ORUFI08G16860, ORUFI01G32700, ORUFI07G21280, ORUFI11G01810, ORUFI01G39910, ORUFI01G02620, ORUFI11G20600,
ORUFI02G25090, ORUFI07G02400, ORUFI02G33920, ORUFI08G15860, ORUFI12G18870, ORUFI11G20120, ORUFI03G08630, ORUFI06G07660, ORUFI03G40760, ORUFI05G04780, ORUFI03G42900, ORUFI09G11370, ORUFI10G07550, ORUFI06G09000, ORUFI03G26390, EPlORUG00000002562, ORUFI11G03230, ORUFI08G24010, ORUFI01G25250, ORUFI04G11190, ORUFI04G30390, ORUFI09G13700, ORUFI07G11110, ORUFI07G08880, ORUFI03G38930,
EPlORUG00000001832, ORUFI04G25640, ORUFI08G02580, ORUFI09G19330, ORUFI05G25940, ORUFI05G02400, ORUFI01G34850, ORUFI03G22340, ORUFI11G05960, ORUFI07G14980, ORUFI08G22350, ORUFI01G04350, ORUFI01G29220, ORUFI01G37680, EPlORUG00000002423, EPlORUG00000003097, ORUFI03G29630, ORUFI12G02980, ORUFI11G11830, ORUFI05G19500, ORUFI04G19930, ORUFI12G14520, ORUFI05G13290, ORUFI08G16400, ORUFI02G32110,
ORUFI06G13820, ORUFI11G05880, ORUFI12G12160, ORUFI08G21620, ORUFI06G10410, ORUFI04G09780, ORUFI08G24490, ORUFI06G10040, ORUFI07G11670, EPlORUG00000000546, ORUFI06G25890, ORUFI05G15990, ORUFI07G21750, ORUFI07G19970, ORUFI02G15460, ORUFI02G09450, ORUFI03G24230, ORUFI08G24400, ORUFI10G20400, ORUFI04G16510, ORUFI11G07950, ORUFI10G15950, ORUFI11G02060, ORUFI11G15760, ORUFI10G04510,
ORUFI01G12410, ORUFI09G15650, ORUFI04G15470, ORUFI02G26020, ORUFI07G00300, ORUFI07G23960, ORUFI01G15110, ORUFI09G15710, ORUFI01G37800, ORUFI04G31040, ORUFI05G09410, ORUFI08G03200, ORUFI02G23220, ORUFI08G16380, ORUFI03G09440, ORUFI09G12490, ORUFI04G30370, ORUFI05G26530, ORUFI01G37450, EPlORUG00000001750, ORUFI08G05190, EPlORUG00000002365, ORUFI03G03730, EPlORUG00000002664, ORUFI05G13880,
ORUFI04G08500, ORUFI03G25980, ORUFI02G06920, ORUFI03G03270, ORUFI11G22430, ORUFI12G10550, ORUFI02G15610, ORUFI02G30550, ORUFI03G34050, ORUFI04G00570, ORUFI08G02450, ORUFI01G08950, ORUFI01G37100, ORUFI04G00060, ORUFI06G28690, ORUFI12G19660, ORUFI04G24160, ORUFI02G38060, ORUFI11G17630, ORUFI08G15680, ORUFI12G03920, ORUFI02G16890, ORUFI03G35550, ORUFI01G25840, ORUFI02G22130,
ORUFI02G11020, ORUFI02G27670, ORUFI04G24440, ORUFI11G15610, ORUFI01G05040, ORUFI01G06800, ORUFI06G04130, ORUFI06G26170, ORUFI02G23680, ORUFI11G18300, ORUFI04G19290, ORUFI08G14760, ORUFI12G21530, ORUFI05G05640, ORUFI06G11810, ORUFI10G06640, ORUFI06G19410, ORUFI02G09300, ORUFI07G27790, ORUFI09G14840, EPlORUG00000001029, ORUFI12G19720, ORUFI12G02420, ORUFI06G15580, ORUFI03G18310,
ORUFI01G37540, ORUFI08G16220, ORUFI01G16670, ORUFI06G01190, ORUFI03G04880, ORUFI01G32970, ORUFI02G06140, ORUFI06G21970, ORUFI04G04030, ORUFI11G08150, ORUFI10G20210, ORUFI11G18520, ORUFI04G09080, ORUFI12G21030, ORUFI07G25420, ORUFI06G15630, ORUFI02G16110, EPlORUG00000000318, ORUFI01G06760, ORUFI02G09790, ORUFI06G09640, ORUFI02G11510, ORUFI06G29020, ORUFI06G14390, ORUFI12G20220,
ORUFI05G04870, ORUFI03G03980, ORUFI05G19170, ORUFI04G26370, ORUFI10G06150, ORUFI01G41530, ORUFI05G03840, ORUFI03G09050, ORUFI04G17900, ORUFI02G08950, ORUFI01G08630, ORUFI03G36490, ORUFI03G13640, ORUFI02G25990, ORUFI04G31100, ORUFI10G02590, ORUFI03G38970, ORUFI01G02830, ORUFI12G11400, ORUFI07G09530, ORUFI10G12300, ORUFI04G31500, ORUFI06G16550, ORUFI01G25480, ORUFI03G05810,
ORUFI01G15820, ORUFI07G19180, ORUFI02G10530, ORUFI02G40090, ORUFI06G14110, ORUFI08G15070, ORUFI06G16770, ORUFI01G15200, EPlORUG00000003207, ORUFI02G00110, ORUFI03G02290, ORUFI07G06700, ORUFI03G18420, ORUFI02G19550, ORUFI07G04850, ORUFI02G31530, ORUFI02G18940, ORUFI04G10560, ORUFI03G37690, ORUFI04G17540, ORUFI05G15040, ORUFI04G25110, ORUFI03G18000, ORUFI01G24610, ORUFI08G22510,
ORUFI05G12070, ORUFI10G02870, ORUFI02G04610, ORUFI02G30640, ORUFI10G06030, ORUFI03G02620, ORUFI02G23160, ORUFI02G04160, ORUFI08G05730, ORUFI07G01380, ORUFI03G09400, ORUFI07G22090, ORUFI01G20440, ORUFI07G10390, ORUFI01G22850, ORUFI09G19590, ORUFI12G11390, ORUFI09G03150, ORUFI01G21470, ORUFI08G23240, ORUFI03G41650, ORUFI03G08340, ORUFI10G07030, ORUFI05G18040, ORUFI01G00030,
ORUFI10G07380, ORUFI12G18490, ORUFI01G07060, ORUFI02G07140, ORUFI11G21220, ORUFI08G07490, ORUFI11G07880, ORUFI01G33050, ORUFI01G21320, ORUFI06G27460, ORUFI08G18890, ORUFI02G29220, ORUFI06G04930, ORUFI01G43870, ORUFI09G18020, ORUFI03G31020, ORUFI10G13330, ORUFI07G15560, ORUFI07G11750, ORUFI02G37550, ORUFI01G11810, ORUFI07G28310, ORUFI08G21560, ORUFI11G15810, ORUFI02G05490,
ORUFI01G03550, ORUFI07G19950, ORUFI03G36990, ORUFI06G24430, ORUFI08G23180, ORUFI06G27230, ORUFI08G09540, ORUFI03G31430, ORUFI07G21590, ORUFI08G10440, ORUFI04G10750, ORUFI03G14440, ORUFI12G11550, ORUFI06G09570, ORUFI06G18580, ORUFI04G32520, ORUFI06G25040, ORUFI04G31290, ORUFI07G21220, ORUFI03G11590, ORUFI08G09430, ORUFI05G27230, ORUFI09G07410, ORUFI06G29430, ORUFI12G00340,
ORUFI09G06560, ORUFI01G00500, ORUFI11G25430, ORUFI04G13120, ORUFI09G14520, ORUFI05G24510, ORUFI09G16330, ORUFI02G06790, ORUFI08G00140, ORUFI09G14060, ORUFI12G03270, ORUFI08G11850, ORUFI01G35190, ORUFI01G38690, ORUFI09G21310, ORUFI02G18930, ORUFI07G08570, ORUFI07G25770, ORUFI05G24190, ORUFI09G19100, ORUFI05G24720, ORUFI02G26940, ORUFI02G00850, ORUFI11G03840, ORUFI02G24550,
ORUFI03G05490, ORUFI08G10640, ORUFI05G06860, ORUFI11G08580, ORUFI01G00010, ORUFI03G03870, ORUFI05G05420, ORUFI12G07040, ORUFI01G49290, ORUFI12G17650, ORUFI01G14390, ORUFI10G11720, ORUFI08G26000, ORUFI06G27200, ORUFI09G14990, ORUFI02G35320, ORUFI05G28680, EPlORUG00000000520, ORUFI04G07210, ORUFI01G05230, ORUFI09G00570, ORUFI02G31180, ORUFI07G12500, ORUFI05G01540, ORUFI02G03140,
ORUFI01G35580, ORUFI07G05090, ORUFI04G28210, ORUFI02G11430, ORUFI06G07960, ORUFI04G11270, ORUFI12G20320, ORUFI03G06230, ORUFI02G07890, ORUFI12G08560, ORUFI04G17920, ORUFI05G12720, ORUFI08G01540, ORUFI09G13770, ORUFI07G07180, ORUFI05G06050, ORUFI10G08930, ORUFI08G24380, ORUFI07G16690, ORUFI08G11490, ORUFI01G01370, ORUFI01G22540, ORUFI12G03400, ORUFI01G19840, EPlORUG00000000370,
ORUFI07G16850, ORUFI03G37610, ORUFI02G09600, ORUFI07G04510, ORUFI09G03480, ORUFI08G20090, ORUFI08G01480, ORUFI06G26310, ORUFI07G18710, ORUFI10G12750, ORUFI06G21450, ORUFI02G08750, ORUFI12G04240, ORUFI03G34040, ORUFI12G06700, ORUFI04G14800, ORUFI04G11260, ORUFI10G18070, EPlORUG00000000542, ORUFI04G04070, ORUFI10G08610, ORUFI11G24460, ORUFI06G04590, ORUFI07G20240, ORUFI03G25100,
ORUFI01G17710, ORUFI06G20700, ORUFI02G31360, ORUFI03G37680, ORUFI06G24110, ORUFI07G12300, ORUFI05G27190, ORUFI02G07940, ORUFI01G43640, ORUFI06G05770, ORUFI12G18220, ORUFI02G13870, ORUFI09G08590, ORUFI05G24610, ORUFI04G30440, ORUFI07G01560, ORUFI11G19380, ORUFI03G32360, ORUFI04G25060, ORUFI03G27080, ORUFI10G18130, ORUFI02G13080, ORUFI11G13940, ORUFI10G13130, ORUFI04G25280,
ORUFI08G14460, ORUFI05G17980, ORUFI05G22950, ORUFI08G03590, ORUFI09G15670, ORUFI02G20940, ORUFI10G09980, ORUFI05G24220, ORUFI02G03720, ORUFI11G03110, ORUFI01G06740, ORUFI03G21820, ORUFI08G17730, ORUFI05G15140, ORUFI03G39000, ORUFI09G20860, ORUFI05G26490, ORUFI02G01600, ORUFI12G19270, ORUFI12G13680, ORUFI08G12610, ORUFI04G08200, ORUFI12G11770, ORUFI01G35510, ORUFI03G43520,
ORUFI06G02240, ORUFI11G02540, ORUFI12G01390, ORUFI10G13990, ORUFI03G41420, ORUFI12G04690, ORUFI04G18320, ORUFI09G19780, ORUFI11G19710, ORUFI12G05510, ORUFI05G16720, ORUFI04G19100, ORUFI03G38550, ORUFI08G17500, ORUFI06G28240, ORUFI10G09460, ORUFI11G15800, ORUFI01G13550, ORUFI04G14400, ORUFI09G18600, ORUFI03G18530, ORUFI10G14950, ORUFI01G26820, ORUFI03G35700, ORUFI11G18200,
ORUFI11G18580, ORUFI06G11890, ORUFI06G10610, ORUFI10G04440, ORUFI05G13200, ORUFI12G06580, ORUFI11G23270, ORUFI01G07550, ORUFI08G16080, ORUFI04G10930, ORUFI04G18660, ORUFI05G21700, ORUFI01G36430, ORUFI02G07870, ORUFI06G11070, ORUFI11G08630, ORUFI07G20770, ORUFI09G17470, ORUFI01G42250, ORUFI06G10320, ORUFI04G31700, ORUFI08G09760, ORUFI04G06280, ORUFI12G08760, ORUFI01G23860,
ORUFI06G27110, ORUFI12G19390, ORUFI06G06640, ORUFI05G17190, ORUFI05G13140, ORUFI05G09060, ORUFI11G13300, ORUFI05G10380, ORUFI01G12100, ORUFI03G22830, ORUFI06G05710, ORUFI09G10970, ORUFI07G26050, ORUFI10G20430, ORUFI04G29130, ORUFI01G01470, ORUFI07G22060, ORUFI01G44570, ORUFI06G06940, ORUFI03G26460, ORUFI02G24390, ORUFI01G48190, ORUFI04G11140, ORUFI03G24550, ORUFI08G09780,
ORUFI01G47090, ORUFI12G01260, ORUFI02G27240, ORUFI11G18150, ORUFI01G41150, ORUFI01G12850, ORUFI12G10400, ORUFI04G32670, ORUFI02G12800, ORUFI10G11770, ORUFI01G17830, ORUFI03G22080, ORUFI03G35360, ORUFI07G10070, ORUFI10G05270, ORUFI07G18460, ORUFI02G04560, ORUFI01G36490, ORUFI03G38590, ORUFI03G04250, ORUFI07G08050, ORUFI03G18490, ORUFI11G23580, ORUFI07G23150, ORUFI03G31120,
ORUFI01G14530, ORUFI06G10840, ORUFI01G44210, ORUFI05G27990, ORUFI10G08700, ORUFI02G13970, ORUFI11G10190, ORUFI07G07110, ORUFI09G04780, ORUFI01G34480, ORUFI07G15690, ORUFI06G29480, ORUFI11G20950, ORUFI02G02520, ORUFI03G07470, ORUFI08G08840, ORUFI05G25170, ORUFI02G23960, ORUFI03G17150, EPlORUG00000000108, ORUFI04G07900, ORUFI10G14720, ORUFI12G18690, ORUFI06G16040, ORUFI08G05340,
ORUFI09G04210, ORUFI10G14060, ORUFI12G19800, ORUFI12G07910, ORUFI03G20110, ORUFI01G14740, ORUFI05G04460, ORUFI05G28860, ORUFI06G06720, ORUFI08G23310, ORUFI02G33670, ORUFI09G09340, ORUFI02G37110, ORUFI08G02890, ORUFI11G17950, ORUFI11G00250, ORUFI09G11470, ORUFI02G08970, ORUFI03G02850, ORUFI03G20060, ORUFI07G05880, ORUFI12G20830, ORUFI11G07260, ORUFI10G01890, ORUFI05G05590,
ORUFI03G29550, ORUFI05G16800, ORUFI05G19590, ORUFI01G05850, ORUFI05G00320, ORUFI02G12850, ORUFI07G20760, ORUFI11G01420, ORUFI01G19150, ORUFI09G16640, ORUFI06G07560, ORUFI01G21480, ORUFI09G02430, ORUFI01G22030, ORUFI11G01580, ORUFI06G15980, ORUFI11G18900, ORUFI02G39120, ORUFI05G00680, ORUFI11G16850, ORUFI02G31780, ORUFI02G39490, ORUFI07G27420, ORUFI09G08060, ORUFI03G10150,
ORUFI01G14590, ORUFI08G21210, ORUFI06G29390, ORUFI02G05770, ORUFI03G12490, ORUFI05G12600, ORUFI03G32590, ORUFI04G18420, ORUFI10G03280, ORUFI10G20340, ORUFI08G00110, ORUFI01G47570, ORUFI12G14530, ORUFI03G42730, ORUFI01G06200, ORUFI06G25560, ORUFI08G19270, ORUFI10G18140, ORUFI07G18190, ORUFI01G02380, EPlORUG00000002842, ORUFI03G42430, ORUFI10G20770, ORUFI05G15640, ORUFI10G15240,
ORUFI02G26210, ORUFI05G22790, ORUFI06G28070, ORUFI11G19100, ORUFI01G16530, ORUFI01G05790, ORUFI02G28070, ORUFI12G17670, ORUFI02G10180, ORUFI03G15210, ORUFI12G03140, ORUFI05G03760, ORUFI12G20590, ORUFI11G14420, ORUFI03G02100, ORUFI02G35120, ORUFI12G21200, ORUFI07G03130, ORUFI01G40990, ORUFI02G21610, ORUFI06G24990, ORUFI07G09750, ORUFI09G06020, ORUFI02G38230, ORUFI04G25900,
ORUFI09G03580, ORUFI01G18240, ORUFI10G07560, ORUFI09G14890, ORUFI01G00900, ORUFI11G09020, ORUFI09G13990, EPlORUG00000002912, ORUFI07G04230, ORUFI03G15320, ORUFI09G01250, ORUFI11G15820, ORUFI08G07590, ORUFI03G27030, ORUFI01G24090, EPlORUG00000002436, ORUFI03G14820, ORUFI03G29650, ORUFI02G05460, ORUFI09G17380, ORUFI07G18210, ORUFI05G12330, ORUFI09G10730, ORUFI07G26950, ORUFI12G20690,
ORUFI06G02600, ORUFI05G05580, ORUFI02G11250, ORUFI09G09560, ORUFI12G05720, ORUFI03G08700, ORUFI03G24600, ORUFI02G05210, ORUFI10G10160, ORUFI07G24780, ORUFI08G14270, ORUFI08G05830, ORUFI02G29250, ORUFI04G30280, EPlORUG00000000552, ORUFI01G23870, ORUFI08G02820, ORUFI03G37140, ORUFI12G03850, ORUFI12G18560, ORUFI01G48510, ORUFI05G27250, ORUFI03G24480, ORUFI02G01380, ORUFI03G00100
